AMP biosynthesis via de novo pathway in Ascobolus immersus RN42

Class: Purine metabolism. Proteins placed by automatic annotation (unreviewed entries).

Sub-pathway: AMP from IMP
Step 1 of 2: adenylosuccinate synthase (EC 6.3.4.4). Genes: BJ508DRAFT_419643 (A0A3N4HER3)
  IMP + L-aspartate + GTP = N(6)-(1,2-dicarboxyethyl)-AMP + GDP + phosphate + 2 H(+) [RHEA:15753]
Step 2 of 2: adenylosuccinate lyase (EC 4.3.2.2). Genes: BJ508DRAFT_358984 (A0A3N4IUH6)
  N(6)-(1,2-dicarboxyethyl)-AMP = fumarate + AMP [RHEA:16853]
  (2S)-2-[5-amino-1-(5-phospho-beta-D-ribosyl)imidazole-4-carboxamido]succinate = 5-amino-1-(5-phospho-beta-D-ribosyl)imidazole-4-carboxamide + fumarate [RHEA:23920]
